Glycerolipid metabolism in Streptomyces acidiscabies 84 104
Subsystem of EMBL GEMs Streptomyces acidiscabies 84 104, a genome-scale metabolic model of Streptomyces acidiscabies 84 104. It holds 3 reactions and 7 genes.
The model file names no subsystems; reactions are grouped by the subsystem or pathway that their identifiers have in BiGG, VMH, KEGG or MetaCyc, so a group may be only a fragment of its pathway.

reaction | equation | compartment | EC | gene rule | PMID
ALCD19y: Alcohol dehydrogenase  glycerol  NADP | D-Glyceraldehyde + H+ + Nicotinamide adenine dinucleotide phosphate - reduced => Glycerol + Nicotinamide adenine dinucleotide phosphate | cytosol | 1.1.1.72 | ACSCB5_RS26540 [WP_010358486_1] or ACSCB5_RS18215 [WP_010359658_1] | -
DHAK: Dihydroxyacetone kinase | ATP + Dihydroxyacetone => ADP + Dihydroxyacetone phosphate + H+ | cytosol | 2.7.1.29 | WP_086014063.1 | -
GLYALDDr: D-Glyceraldehyde dehydrogenase | D-Glyceraldehyde + H2O + Nicotinamide adenine dinucleotide => (R)-Glycerate + 2 H+ + Nicotinamide adenine dinucleotide - reduced | cytosol | 1.2.1.3 | ACSCB5_RS14620 [WP_010351421_1] or ACSCB5_RS11730 [WP_010352562_1] or ACSCB5_RS27060 [WP_010353711_1] or ACSCB5_RS43595 [WP_010360494_1] | -